Organism: Digitaria exilis
Source: MapMan bin assignment (PLAZA 5.0)

Mannan O-acetyltransferase (1):
Dexi3B01G0007310

Endo-beta-1,4-mannanase (13):
Dexi5B01G0022650 Dexi9A01G0002540 Dexi1A01G0028250 Dexi5B01G0027000 Dexi5A01G0026770 Dexi3A01G0000980 Dexi9B01G0002290 Dexi1B01G0027230 Dexi5A01G0022420 Dexi4B01G0012670 Dexi3B01G0001120 Dexi8A01G0001020 Dexi8B01G0000960

MapMan bin: Cell wall organisation > hemicellulose > heteromannan > modification and degradation
Identifier: 21.2.3.2
Parent bin: Cell wall organisation > hemicellulose > heteromannan
Child terms with annotated genes: Cell wall organisation > hemicellulose > heteromannan > modification and degradation > mannan O-acetyltransferase (MOAT) (1); Cell wall organisation > hemicellulose > heteromannan > modification and degradation > endo-beta-1,4-mannanase (13)
